A KEGG organism pathway
Organism: Phycodurus eques (leafy seadragon) (Eukaryotes > Animals > Fishes > other Teleostei)
Derived from the reference map by orthology, which does not show that the pathway is active here.

[Reaction sequence 1]
1. C22970 => C22971. C22970 + H2O <=> C22971 + Hexadecanoic acid (R13398, EC 3.-.-.-). Catalysed by GPI inositol-deacylase: pgap1 (133410832).
2. C22971 => C22963. C22971 + H2O <=> C22963 + Ethanolamine phosphate (R13399, EC 3.1.-.-). Catalysed by ethanolamine phosphate phosphodiesterase: mppe1 (133411383).
3. C22963 => C22964. C22963 + H2O <=> C22964 + Unsaturated fatty acid (R13394, EC 3.1.1.-). Catalysed by post-GPI attachment to proteins factor 3: pgap3 (133417700).
4. C22964 => C22965. C22964 + Stearoyl-CoA <=> C22965 + CoA (R13396, EC 2.3.1.-). Catalysed by post-GPI attachment to proteins factor 2: 133405156, 133415568.

[Reaction sequence 2 (genes listed for only part of it)]
1. 1-Phosphatidyl-D-myo-inositol => (GlcNAc)1 (Ino-P)1. UDP-N-acetyl-D-glucosamine + 1-Phosphatidyl-D-myo-inositol <=> UDP + G00143 (R05916, EC 2.4.1.198). Catalysed by phosphatidylinositol N-acetylglucosaminyltransferase subunit A: piga (133410524); phosphatidylinositol N-acetylglucosaminyltransferase subunit H: pigh (133417042); phosphatidylinositol N-acetylglucosaminyltransferase subunit C: pigc (133406834); phosphatidylinositol N-acetylglucosaminyltransferase subunit Q: pigq (133415360); phosphatidylinositol N-acetylglucosaminyltransferase subunit P: pigp (133417971); dolichol phosphate-mannose biosynthesis regulatory protein: dpm2 (133413693); phosphatidylinositol N-acetylglucosaminyltransferase subunit Y: 133402652.
2. (GlcNAc)1 (Ino-P)1 => (GlcN)1 (Ino-P)1. G00143 + H2O <=> G00144 + Acetate (R05917, EC 3.5.1.89). Catalysed by N-acetylglucosaminylphosphatidylinositol deacetylase: pigl (133415641).
3. (GlcN)1 (Ino-P)1 => (GlcN)1 (Ino(acyl)-P)1. Reaction R05918. No gene is listed for this step.
4. (GlcN)1 (Ino(acyl)-P)1 => (GlcN)1 (Ino(acyl)-P)1 (Man)1. Dolichyl phosphate D-mannose + G00145 <=> Dolichyl phosphate + G00146 (R05919, EC 2.4.1.-). Catalysed by GPI mannosyltransferase 1 subunit M: pigm (133396761); GPI mannosyltransferase 1 subunit X: pigx (133406379).
5. (GlcN)1 (Ino(acyl)-P)1 (Man)1 <=> (GlcN)1 (Ino(acyl)-P)1 (Man)2. G00146 + Dolichyl phosphate D-mannose <=> G13128 + Dolichyl phosphate (R12350, EC 2.4.1.-). Catalysed by GPI mannosyltransferase 2: pigv (133401705).
6. (GlcN)1 (Ino(acyl)-P)1 (Man)2 <=> (GlcN)1 (Ino(acyl)-P)1 (Man)2 (EtN)1 (P)1. G13128 + Phosphatidylethanolamine <=> G00148 + 1,2-Diacyl-sn-glycerol (R12351, EC 2.7.-.-). Catalysed by GPI ethanolamine phosphate transferase 1: pign (133396656).
7. (GlcN)1 (Ino(acyl)-P)1 (Man)2 (EtN)1 (P)1 => (GlcN)1 (Ino(acyl)-P)1 (Man)3 (EtN)1 (P)1. Reaction R05922. No gene is listed for this step.
8. (GlcN)1 (Ino(acyl)-P)1 (Man)3 (EtN)1 (P)1 => (GlcN)1 (Ino(acyl)-P)1 (Man)3 (EtN)2 (P)2. Phosphatidylethanolamine + G00149 <=> 1,2-Diacyl-sn-glycerol + G13044 (R08107, EC 2.7.-.-). Catalysed by GPI ethanolamine phosphate transferase 2/3 subunit F: pigf (133417913); GPI ethanolamine phosphate transferase 3 subunit O: pigo (133414154).
9. (GlcN)1 (Ino(acyl)-P)1 (Man)3 (EtN)2 (P)2 => (GlcN)1 (Ino(acyl)-P)1 (Man)3 (EtN)3 (P)3. Phosphatidylethanolamine + G13044 <=> 1,2-Diacyl-sn-glycerol + G13152 (R12702, EC 2.7.-.-). Catalysed by GPI ethanolamine phosphate transferase 2/3 subunit F: pigf; ethanolamine phosphate transferase 2 subunit G: pigg (133408157).

[Further reactions]
- (GlcN)1 (Ino(acyl)-P)1 (Man)4 (EtN)1 (P)1 + Phosphatidylethanolamine => (GlcN)1 (Ino(acyl)-P)1 (Man)4 (EtN)2 (P)2. Phosphatidylethanolamine + G00140 <=> 1,2-Diacyl-sn-glycerol + G00141 (R05923, EC 2.7.-.-). Catalysed by GPI ethanolamine phosphate transferase 2/3 subunit F: pigf; GPI ethanolamine phosphate transferase 3 subunit O: pigo.
- (GlcN)1 (Ino(acyl)-P)1 (Man)4 (EtN)2 (P)2 + Phosphatidylethanolamine => (GlcN)1 (Ino(acyl)-P)1 (Man)4 (EtN)3 (P)3. Phosphatidylethanolamine + G00141 <=> 1,2-Diacyl-sn-glycerol + G00151 (R05924, EC 2.7.-.-). Catalysed by GPI ethanolamine phosphate transferase 2/3 subunit F: pigf; ethanolamine phosphate transferase 2 subunit G: pigg.
- C22972 => Hexadecanoic acid + C22966. C22972 + H2O <=> C22966 + Hexadecanoic acid (R12687, EC 3.-.-.-). Catalysed by GPI inositol-deacylase: pgap1.
- C22966 => C22967. C22966 + H2O <=> C22967 + Unsaturated fatty acid (R13395, EC 3.1.1.-). Catalysed by post-GPI attachment to proteins factor 3: pgap3.
- (GlcN)1 (Man)3 (EtN)2 (P)2 (protein)1 (Ino-P)1 => (GalNAc)1 (GlcN)1 (Man)3 (EtN)2 (P)2 (protein)1 (Ino-P)1. UDP-N-acetyl-D-galactosamine + G13046 <=> UDP + G13350 (R13390). Catalysed by post-GPI attachment to proteins factor 4: pgap4 (133403914).
- (GalNAc)1 (GlcN)1 (Man)3 (EtN)2 (P)2 (protein)1 (Ino-P)1 => (Gal)1 (GalNAc)1 (GlcN)1 (Man)3 (EtN)2 (P)2 (protein)1 (Ino-P)1. UDP-D-galactose + G13350 <=> UDP + G13351 (R13391, EC 2.4.1.62). Catalysed by ganglioside galactosyltransferase: b3galt4 (133403873).

[Other genes on the map]
- gpaa1 (133411728): GPI-anchor transamidase subunit GAA1 [K05289]
- pigk (133411309): GPI-anchor transamidase subunit K [K05290]
- pigs (133415899): GPI-anchor transamidase subunit S [K05291]
- pigt (133405081): GPI-anchor transamidase subunit T [K05292]
- pigu (133408938): GPI-anchor transamidase subunit U [K05293]

Name of this pathway: Glycosylphosphatidylinositol (GPI)-anchor biosynthesis - Phycodurus eques (leafy seadragon)
KEGG pathway pee00563
Class: Metabolism > Glycan biosynthesis and metabolism

[Modules complete in this genome]
- GPI-anchor remodeling (M00983)
